Organism: Candidatus Desulfobacillus denitrificans, genome GCA_017347485.1 (Betaproteobacteria); 5 of 11 orthologous groups of one pathway present.

- Gld, Glucose 1-dehydrogenase (COG2303; EC 1.1.5.9): DSYM_13990 (BBO20700.1, 537 aa)
  a quinone + D-glucose = D-glucono-1,5-lactone + a quinol
- CutA, Glyceraldehyde dehydrogenase large chain (COG1529; EC 1.2.99.8): DSYM_16470 (BBO20948.1, 793 aa), DSYM_16630 (BBO20964.1, 790 aa), DSYM_17600 (BBO21061.1, 810 aa)
  D-glyceraldehyde + A + H2O = (R)-glycerate + AH2 + H(+)
- CutB, Glyceraldehyde dehydrogenase medium chain (COG1319; EC 1.2.99.8): DSYM_16450 (BBO20946.1, 290 aa), DSYM_16620 (BBO20963.1, 266 aa), DSYM_17610 (BBO21062.1, 324 aa)
  D-glyceraldehyde + A + H2O = (R)-glycerate + AH2 + H(+)
- CutC, Glyceraldehyde dehydrogenase small chain (COG2080; EC 1.2.99.8): DSYM_16460 (BBO20947.1, 154 aa), DSYM_16640 (BBO20965.1, 155 aa), DSYM_17590 (BBO21060.1, 162 aa)
  D-glyceraldehyde + A + H2O = (R)-glycerate + AH2 + H(+)
- GckA, Glycerate 2-kinase (COG2379; EC 2.7.1.165): DSYM_08360 (BBO20137.1, 427 aa)
  (R)-glycerate + ATP = (2R)-2-phosphoglycerate + ADP + H(+)
Not found in this genome: Gdh (COG1063), Gnl (COG3386), GntK (COG3265), GntF (COG1070), Gad (COG4948), GarK (COG1929)

Pathway or system: Non-phosphorylated Entner-Doudoroff pathway.
